Pathway: alpha-Linolenic acid metabolism - Legionella clemsonensis
KEGG pathway lcd00592
Organism: Legionella clemsonensis (Prokaryotes > Bacteria > other Gammaproteobacteria > Legionella)
Projected from a reference pathway through KEGG orthologs, so not all of it need apply to this organism.
Class: Metabolism > Lipid metabolism

[Reactions]
- 3-Oxo-OPC8-CoA => OPC6-CoA. OPC6-CoA + Acetyl-CoA <=> CoA + 3-Oxo-OPC8-CoA (R07891, EC 2.3.1.16). Catalysed by acetyl-CoA acyltransferase: fadA (clem_06090).
- 3-Oxo-OPC6-CoA => OPC4-CoA. OPC4-CoA + Acetyl-CoA <=> CoA + 3-Oxo-OPC6-CoA (R07895, EC 2.3.1.16). Catalysed by acetyl-CoA acyltransferase: fadA.
- 3-Oxo-OPC4-CoA => (+)-7-Isojasmonic acid CoA. (+)-7-Isojasmonic acid CoA + Acetyl-CoA <=> CoA + 3-Oxo-OPC4-CoA (R07899, EC 2.3.1.16). Catalysed by acetyl-CoA acyltransferase: fadA.
